Organism: Camellia sinensis var. sinensis. Proteins placed by automatic annotation (unreviewed entries).

Member: serine C-palmitoyltransferase (EC 2.3.1.50). Genes: TEA_025539 (A0A4S4DXM1)
  L-serine + hexadecanoyl-CoA + H(+) = 3-oxosphinganine + CO2 + CoA [RHEA:14761]
Other members. Genes: TEA_007780 (A0A4S4EEJ2), TEA_024105 (A0A4S4EXF4)

Pathway: sphingolipid metabolism (lipid metabolism) in Camellia sinensis var. sinensis.
